Penicillin and cephalosporin biosynthesis - Vulcanimicrobium alpinum
KEGG pathway vab00311
Organism: Vulcanimicrobium alpinum (Prokaryotes > Bacteria > Vulcanimicrobiota > Vulcanimicrobium)
The steps and any description are KEGG's general ones. This genome's genes are matched to them by orthology.
Class: Metabolism > Biosynthesis of other secondary metabolites

[Reactions]
- Penicillin => 6-Aminopenicillanate. Penicillin + H2O <=> Carboxylate + 6-Aminopenicillanate (R02170, EC 3.5.1.11). Catalysed by penicillin G amidase: WPS_21130.
- Penicillin => Penicilloic acid. Penicillin + H2O <=> Penicilloic acid (R06363, EC 3.5.2.6). Catalysed by beta-lactamase class A: WPS_01480, WPS_13790, WPS_26040.
